Organism: Triticum aestivum
Source: PlantRegMap (part 1 of 15)

Genes with the motif in their promoter (18637):
EPlTAEG00000000018 EPlTAEG00000000028 EPlTAEG00000000031 EPlTAEG00000000046 EPlTAEG00000000065 EPlTAEG00000000066 EPlTAEG00000000067 EPlTAEG00000000079 EPlTAEG00000000080 EPlTAEG00000000082 EPlTAEG00000000085 EPlTAEG00000000093 EPlTAEG00000000096 EPlTAEG00000000102 EPlTAEG00000000114 EPlTAEG00000000125 EPlTAEG00000000131 EPlTAEG00000000133 EPlTAEG00000000140 EPlTAEG00000000142 EPlTAEG00000000144 EPlTAEG00000000146 EPlTAEG00000000158 EPlTAEG00000000161 EPlTAEG00000000171
EPlTAEG00000000176 EPlTAEG00000000183 EPlTAEG00000000186 EPlTAEG00000000196 EPlTAEG00000000197 EPlTAEG00000000206 EPlTAEG00000000214 EPlTAEG00000000219 EPlTAEG00000000226 EPlTAEG00000000231 EPlTAEG00000000236 EPlTAEG00000000238 EPlTAEG00000000249 EPlTAEG00000000250 EPlTAEG00000000251 EPlTAEG00000000253 EPlTAEG00000000263 EPlTAEG00000000264 EPlTAEG00000000273 EPlTAEG00000000275 EPlTAEG00000000284 EPlTAEG00000000285 EPlTAEG00000000291 EPlTAEG00000000299 EPlTAEG00000000300
EPlTAEG00000000302 EPlTAEG00000000303 EPlTAEG00000000308 EPlTAEG00000000312 EPlTAEG00000000321 EPlTAEG00000000325 EPlTAEG00000000355 EPlTAEG00000000356 EPlTAEG00000000359 EPlTAEG00000000363 EPlTAEG00000000368 EPlTAEG00000000378 EPlTAEG00000000383 EPlTAEG00000000391 EPlTAEG00000000398 EPlTAEG00000000404 EPlTAEG00000000413 EPlTAEG00000000423 EPlTAEG00000000428 EPlTAEG00000000432 EPlTAEG00000000442 EPlTAEG00000000455 EPlTAEG00000000460 EPlTAEG00000000468 EPlTAEG00000000470
EPlTAEG00000000474 EPlTAEG00000000475 EPlTAEG00000000476 EPlTAEG00000000481 EPlTAEG00000000483 EPlTAEG00000000484 EPlTAEG00000000489 EPlTAEG00000000496 EPlTAEG00000000497 EPlTAEG00000000501 EPlTAEG00000000502 EPlTAEG00000000512 EPlTAEG00000000513 EPlTAEG00000000523 EPlTAEG00000000524 EPlTAEG00000000549 EPlTAEG00000000567 EPlTAEG00000000582 EPlTAEG00000000587 EPlTAEG00000000597 EPlTAEG00000000613 EPlTAEG00000000615 EPlTAEG00000000621 EPlTAEG00000000628 EPlTAEG00000000635
EPlTAEG00000000640 EPlTAEG00000000641 EPlTAEG00000000644 EPlTAEG00000000652 EPlTAEG00000000653 EPlTAEG00000000657 EPlTAEG00000000660 EPlTAEG00000000672 EPlTAEG00000000683 EPlTAEG00000000697 EPlTAEG00000000703 EPlTAEG00000000715 EPlTAEG00000000728 EPlTAEG00000000733 EPlTAEG00000000736 EPlTAEG00000000749 EPlTAEG00000000751 EPlTAEG00000000757 EPlTAEG00000000774 EPlTAEG00000000783 EPlTAEG00000000786 EPlTAEG00000000789 EPlTAEG00000000803 EPlTAEG00000000829 EPlTAEG00000000843
EPlTAEG00000000847 EPlTAEG00000000850 EPlTAEG00000000851 EPlTAEG00000000853 EPlTAEG00000000869 EPlTAEG00000000879 EPlTAEG00000000886 EPlTAEG00000000889 EPlTAEG00000000891 EPlTAEG00000000893 EPlTAEG00000000898 EPlTAEG00000000900 EPlTAEG00000000917 EPlTAEG00000000922 EPlTAEG00000000928 EPlTAEG00000000932 EPlTAEG00000000936 EPlTAEG00000000939 EPlTAEG00000000941 EPlTAEG00000000942 EPlTAEG00000000959 EPlTAEG00000000968 EPlTAEG00000000976 EPlTAEG00000000997 EPlTAEG00000001017
EPlTAEG00000001018 EPlTAEG00000001020 EPlTAEG00000001041 EPlTAEG00000001053 EPlTAEG00000001057 EPlTAEG00000001067 EPlTAEG00000001068 EPlTAEG00000001081 EPlTAEG00000001082 EPlTAEG00000001091 EPlTAEG00000001095 EPlTAEG00000001102 EPlTAEG00000001114 EPlTAEG00000001124 EPlTAEG00000001126 EPlTAEG00000001131 EPlTAEG00000001136 EPlTAEG00000001138 EPlTAEG00000001139 EPlTAEG00000001149 EPlTAEG00000001157 EPlTAEG00000001158 EPlTAEG00000001160 EPlTAEG00000001162 EPlTAEG00000001169
EPlTAEG00000001178 EPlTAEG00000001179 EPlTAEG00000001193 EPlTAEG00000001195 EPlTAEG00000001199 EPlTAEG00000001200 EPlTAEG00000001208 EPlTAEG00000001212 EPlTAEG00000001213 EPlTAEG00000001216 EPlTAEG00000001218 EPlTAEG00000001219 EPlTAEG00000001225 EPlTAEG00000001231 EPlTAEG00000001234 EPlTAEG00000001236 EPlTAEG00000001241 EPlTAEG00000001242 EPlTAEG00000001250 EPlTAEG00000001256 EPlTAEG00000001266 EPlTAEG00000001268 EPlTAEG00000001272 EPlTAEG00000001274 EPlTAEG00000001279
EPlTAEG00000001290 EPlTAEG00000001301 EPlTAEG00000001303 EPlTAEG00000001307 EPlTAEG00000001314 EPlTAEG00000001320 EPlTAEG00000001322 EPlTAEG00000001330 EPlTAEG00000001331 EPlTAEG00000001341 EPlTAEG00000001342 EPlTAEG00000001343 EPlTAEG00000001349 EPlTAEG00000001354 EPlTAEG00000001356 EPlTAEG00000001361 EPlTAEG00000001364 EPlTAEG00000001369 EPlTAEG00000001378 EPlTAEG00000001379 EPlTAEG00000001381 EPlTAEG00000001387 EPlTAEG00000001388 EPlTAEG00000001392 EPlTAEG00000001420
EPlTAEG00000001421 EPlTAEG00000001424 EPlTAEG00000001429 EPlTAEG00000001431 EPlTAEG00000001439 EPlTAEG00000001448 EPlTAEG00000001457 EPlTAEG00000001465 EPlTAEG00000001472 EPlTAEG00000001473 EPlTAEG00000001480 EPlTAEG00000001485 EPlTAEG00000001491 EPlTAEG00000001499 EPlTAEG00000001509 EPlTAEG00000001511 EPlTAEG00000001514 EPlTAEG00000001517 EPlTAEG00000001521 EPlTAEG00000001525 EPlTAEG00000001536 EPlTAEG00000001539 EPlTAEG00000001540 EPlTAEG00000001547 EPlTAEG00000001550
EPlTAEG00000001556 EPlTAEG00000001585 EPlTAEG00000001595 EPlTAEG00000001596 EPlTAEG00000001599 EPlTAEG00000001600 EPlTAEG00000001602 EPlTAEG00000001608 EPlTAEG00000001617 EPlTAEG00000001642 EPlTAEG00000001643 EPlTAEG00000001647 EPlTAEG00000001659 EPlTAEG00000001662 EPlTAEG00000001679 EPlTAEG00000001687 EPlTAEG00000001692 EPlTAEG00000001693 EPlTAEG00000001696 EPlTAEG00000001697 EPlTAEG00000001709 EPlTAEG00000001714 EPlTAEG00000001715 EPlTAEG00000001723 EPlTAEG00000001731
EPlTAEG00000001732 EPlTAEG00000001736 EPlTAEG00000001743 EPlTAEG00000001744 EPlTAEG00000001746 EPlTAEG00000001750 EPlTAEG00000001756 EPlTAEG00000001763 EPlTAEG00000001784 EPlTAEG00000001793 EPlTAEG00000001795 EPlTAEG00000001796 EPlTAEG00000001804 EPlTAEG00000001807 EPlTAEG00000001811 EPlTAEG00000001812 EPlTAEG00000001816 EPlTAEG00000001820 EPlTAEG00000001823 EPlTAEG00000001830 EPlTAEG00000001842 EPlTAEG00000001858 EPlTAEG00000001863 EPlTAEG00000001864 EPlTAEG00000001867
EPlTAEG00000001873 EPlTAEG00000001885 EPlTAEG00000001894 EPlTAEG00000001911 EPlTAEG00000001917 EPlTAEG00000001918 EPlTAEG00000001920 EPlTAEG00000001921 EPlTAEG00000001928 EPlTAEG00000001939 EPlTAEG00000001948 EPlTAEG00000001951 EPlTAEG00000001954 EPlTAEG00000001956 EPlTAEG00000001963 EPlTAEG00000001964 EPlTAEG00000001966 EPlTAEG00000001971 EPlTAEG00000001972 EPlTAEG00000001974 EPlTAEG00000001978 EPlTAEG00000001996 EPlTAEG00000002018 EPlTAEG00000002022 EPlTAEG00000002028
EPlTAEG00000002031 EPlTAEG00000002034 EPlTAEG00000002035 EPlTAEG00000002045 EPlTAEG00000002048 EPlTAEG00000002049 EPlTAEG00000002056 EPlTAEG00000002061 EPlTAEG00000002067 EPlTAEG00000002074 EPlTAEG00000002078 EPlTAEG00000002082 EPlTAEG00000002083 EPlTAEG00000002104 EPlTAEG00000002113 EPlTAEG00000002115 EPlTAEG00000002116 EPlTAEG00000002126 EPlTAEG00000002139 EPlTAEG00000002142 EPlTAEG00000002153 EPlTAEG00000002187 EPlTAEG00000002202 EPlTAEG00000002209 EPlTAEG00000002211
EPlTAEG00000002218 EPlTAEG00000002223 EPlTAEG00000002227 EPlTAEG00000002228 EPlTAEG00000002231 EPlTAEG00000002233 EPlTAEG00000002247 EPlTAEG00000002250 EPlTAEG00000002251 EPlTAEG00000002253 EPlTAEG00000002255 EPlTAEG00000002257 EPlTAEG00000002259 EPlTAEG00000002266 EPlTAEG00000002275 EPlTAEG00000002288 EPlTAEG00000002293 EPlTAEG00000002297 EPlTAEG00000002300 EPlTAEG00000002303 EPlTAEG00000002307 EPlTAEG00000002309 EPlTAEG00000002316 EPlTAEG00000002326 EPlTAEG00000002332
EPlTAEG00000002340 EPlTAEG00000002343 EPlTAEG00000002352 EPlTAEG00000002356 EPlTAEG00000002357 EPlTAEG00000002362 EPlTAEG00000002368 EPlTAEG00000002387 EPlTAEG00000002400 EPlTAEG00000002407 EPlTAEG00000002408 EPlTAEG00000002419 EPlTAEG00000002424 EPlTAEG00000002425 EPlTAEG00000002430 EPlTAEG00000002433 EPlTAEG00000002438 EPlTAEG00000002440 EPlTAEG00000002442 EPlTAEG00000002450 EPlTAEG00000002463 EPlTAEG00000002464 EPlTAEG00000002465 EPlTAEG00000002468 EPlTAEG00000002482
EPlTAEG00000002485 EPlTAEG00000002488 EPlTAEG00000002490 EPlTAEG00000002493 EPlTAEG00000002495 EPlTAEG00000002500 EPlTAEG00000002507 EPlTAEG00000002510 EPlTAEG00000002518 EPlTAEG00000002519 EPlTAEG00000002528 EPlTAEG00000002536 EPlTAEG00000002541 EPlTAEG00000002561 EPlTAEG00000002564 EPlTAEG00000002573 EPlTAEG00000002574 EPlTAEG00000002580 EPlTAEG00000002581 EPlTAEG00000002585 EPlTAEG00000002616 EPlTAEG00000002625 EPlTAEG00000002633 EPlTAEG00000002634 EPlTAEG00000002642
EPlTAEG00000002643 EPlTAEG00000002646 EPlTAEG00000002648 EPlTAEG00000002652 EPlTAEG00000002654 EPlTAEG00000002669 EPlTAEG00000002674 EPlTAEG00000002684 EPlTAEG00000002692 EPlTAEG00000002715 EPlTAEG00000002729 EPlTAEG00000002730 EPlTAEG00000002732 EPlTAEG00000002736 EPlTAEG00000002742 EPlTAEG00000002745 EPlTAEG00000002752 EPlTAEG00000002754 EPlTAEG00000002758 EPlTAEG00000002763 EPlTAEG00000002767 EPlTAEG00000002780 EPlTAEG00000002781 EPlTAEG00000002789 EPlTAEG00000002790
EPlTAEG00000002792 EPlTAEG00000002802 EPlTAEG00000002804 EPlTAEG00000002807 EPlTAEG00000002813 EPlTAEG00000002814 EPlTAEG00000002821 EPlTAEG00000002823 EPlTAEG00000002827 EPlTAEG00000002830 EPlTAEG00000002839 EPlTAEG00000002840 EPlTAEG00000002842 EPlTAEG00000002853 EPlTAEG00000002858 EPlTAEG00000002861 EPlTAEG00000002882 EPlTAEG00000002893 EPlTAEG00000002905 EPlTAEG00000002915 EPlTAEG00000002917 EPlTAEG00000002918 EPlTAEG00000002928 EPlTAEG00000002929 EPlTAEG00000002933
EPlTAEG00000002946 EPlTAEG00000002958 EPlTAEG00000002974 EPlTAEG00000002977 EPlTAEG00000002981 EPlTAEG00000002984 EPlTAEG00000002986 EPlTAEG00000002998 EPlTAEG00000003026 EPlTAEG00000003034 EPlTAEG00000003042 EPlTAEG00000003053 EPlTAEG00000003056 EPlTAEG00000003057 EPlTAEG00000003060 EPlTAEG00000003061 EPlTAEG00000003066 EPlTAEG00000003067 EPlTAEG00000003070 EPlTAEG00000003074 EPlTAEG00000003075 EPlTAEG00000003080 EPlTAEG00000003095 EPlTAEG00000003096 EPlTAEG00000003107
EPlTAEG00000003120 EPlTAEG00000003122 EPlTAEG00000003123 EPlTAEG00000003127 EPlTAEG00000003137 EPlTAEG00000003138 EPlTAEG00000003139 EPlTAEG00000003143 EPlTAEG00000003146 EPlTAEG00000003159 EPlTAEG00000003172 EPlTAEG00000003176 EPlTAEG00000003188 EPlTAEG00000003189 EPlTAEG00000003195 EPlTAEG00000003196 EPlTAEG00000003204 EPlTAEG00000003205 EPlTAEG00000003210 EPlTAEG00000003218 EPlTAEG00000003229 EPlTAEG00000003232 EPlTAEG00000003234 EPlTAEG00000003235 EPlTAEG00000003238
EPlTAEG00000003240 EPlTAEG00000003242 EPlTAEG00000003245 EPlTAEG00000003253 EPlTAEG00000003257 EPlTAEG00000003264 EPlTAEG00000003268 EPlTAEG00000003269 EPlTAEG00000003270 EPlTAEG00000003274 EPlTAEG00000003284 EPlTAEG00000003290 EPlTAEG00000003293 EPlTAEG00000003304 EPlTAEG00000003306 EPlTAEG00000003327 EPlTAEG00000003333 EPlTAEG00000003341 EPlTAEG00000003345 EPlTAEG00000003346 EPlTAEG00000003363 EPlTAEG00000003367 EPlTAEG00000003368 EPlTAEG00000003375 EPlTAEG00000003378
EPlTAEG00000003381 EPlTAEG00000003384 EPlTAEG00000003396 EPlTAEG00000003401 EPlTAEG00000003412 EPlTAEG00000003421 EPlTAEG00000003422 EPlTAEG00000003424 EPlTAEG00000003431 EPlTAEG00000003436 EPlTAEG00000003445 EPlTAEG00000003451 EPlTAEG00000003453 EPlTAEG00000003454 EPlTAEG00000003457 EPlTAEG00000003463 EPlTAEG00000003469 EPlTAEG00000003485 EPlTAEG00000003495 EPlTAEG00000003497 EPlTAEG00000003504 EPlTAEG00000003505 EPlTAEG00000003507 EPlTAEG00000003511 EPlTAEG00000003515
EPlTAEG00000003516 EPlTAEG00000003517 EPlTAEG00000003518 EPlTAEG00000003519 EPlTAEG00000003521 EPlTAEG00000003525 EPlTAEG00000003535 EPlTAEG00000003541 EPlTAEG00000003548 EPlTAEG00000003549 EPlTAEG00000003553 EPlTAEG00000003556 EPlTAEG00000003562 EPlTAEG00000003565 EPlTAEG00000003575 EPlTAEG00000003582 EPlTAEG00000003584 EPlTAEG00000003587 EPlTAEG00000003591 EPlTAEG00000003593 EPlTAEG00000003596 EPlTAEG00000003598 EPlTAEG00000003608 EPlTAEG00000003615 EPlTAEG00000003621
EPlTAEG00000003627 EPlTAEG00000003638 EPlTAEG00000003648 EPlTAEG00000003650 EPlTAEG00000003652 EPlTAEG00000003657 EPlTAEG00000003666 EPlTAEG00000003668 EPlTAEG00000003670 EPlTAEG00000003678 EPlTAEG00000003682 EPlTAEG00000003683 EPlTAEG00000003696 EPlTAEG00000003714 EPlTAEG00000003715 EPlTAEG00000003720 EPlTAEG00000003721 EPlTAEG00000003725 EPlTAEG00000003744 EPlTAEG00000003747 EPlTAEG00000003750 EPlTAEG00000003752 EPlTAEG00000003756 EPlTAEG00000003759 EPlTAEG00000003769
EPlTAEG00000003779 EPlTAEG00000003781 EPlTAEG00000003788 EPlTAEG00000003792 EPlTAEG00000003794 EPlTAEG00000003797 EPlTAEG00000003802 EPlTAEG00000003803 EPlTAEG00000003804 EPlTAEG00000003807 EPlTAEG00000003809 EPlTAEG00000003810 EPlTAEG00000003811 EPlTAEG00000003825 EPlTAEG00000003833 EPlTAEG00000003840 EPlTAEG00000003842 EPlTAEG00000003847 EPlTAEG00000003857 EPlTAEG00000003858 EPlTAEG00000003859 EPlTAEG00000003861 EPlTAEG00000003865 EPlTAEG00000003874 EPlTAEG00000003882
EPlTAEG00000003883 EPlTAEG00000003891 EPlTAEG00000003899 EPlTAEG00000003900 EPlTAEG00000003911 EPlTAEG00000003915 EPlTAEG00000003922 EPlTAEG00000003940 EPlTAEG00000003955 EPlTAEG00000003960 EPlTAEG00000003961 EPlTAEG00000003981 EPlTAEG00000003995 EPlTAEG00000004006 EPlTAEG00000004008 EPlTAEG00000004018 EPlTAEG00000004023 EPlTAEG00000004027 EPlTAEG00000004037 EPlTAEG00000004070 EPlTAEG00000004074 EPlTAEG00000004076 EPlTAEG00000004077 EPlTAEG00000004080 EPlTAEG00000004092
EPlTAEG00000004096 EPlTAEG00000004097 EPlTAEG00000004107 EPlTAEG00000004117 EPlTAEG00000004118 EPlTAEG00000004124 EPlTAEG00000004125 EPlTAEG00000004126 EPlTAEG00000004131 EPlTAEG00000004132 EPlTAEG00000004139 EPlTAEG00000004145 EPlTAEG00000004150 EPlTAEG00000004153 EPlTAEG00000004161 EPlTAEG00000004163 EPlTAEG00000004175 EPlTAEG00000004193 EPlTAEG00000004200 EPlTAEG00000004210 EPlTAEG00000004218 EPlTAEG00000004224 EPlTAEG00000004231 EPlTAEG00000004234 EPlTAEG00000004237
EPlTAEG00000004239 EPlTAEG00000004240 EPlTAEG00000004249 EPlTAEG00000004252 EPlTAEG00000004255 EPlTAEG00000004257 EPlTAEG00000004258 EPlTAEG00000004261 EPlTAEG00000004264 EPlTAEG00000004269 EPlTAEG00000004271 EPlTAEG00000004272 EPlTAEG00000004275 EPlTAEG00000004283 EPlTAEG00000004287 EPlTAEG00000004293 EPlTAEG00000004299 EPlTAEG00000004300 EPlTAEG00000004303 EPlTAEG00000004304 EPlTAEG00000004319 EPlTAEG00000004320 EPlTAEG00000004333 EPlTAEG00000004351 EPlTAEG00000004353
EPlTAEG00000004357 EPlTAEG00000004359 EPlTAEG00000004361 EPlTAEG00000004362 EPlTAEG00000004370 EPlTAEG00000004375 EPlTAEG00000004376 EPlTAEG00000004377 EPlTAEG00000004387 EPlTAEG00000004388 EPlTAEG00000004389 EPlTAEG00000004396 EPlTAEG00000004413 EPlTAEG00000004416 EPlTAEG00000004421 EPlTAEG00000004422 EPlTAEG00000004423 EPlTAEG00000004426 EPlTAEG00000004430 EPlTAEG00000004447 EPlTAEG00000004452 EPlTAEG00000004453 EPlTAEG00000004454 EPlTAEG00000004467 EPlTAEG00000004472
EPlTAEG00000004486 EPlTAEG00000004487 EPlTAEG00000004490 EPlTAEG00000004496 EPlTAEG00000004511 EPlTAEG00000004521 EPlTAEG00000004522 EPlTAEG00000004530 EPlTAEG00000004539 EPlTAEG00000004542 EPlTAEG00000004544 EPlTAEG00000004548 EPlTAEG00000004558 EPlTAEG00000004560 EPlTAEG00000004561 EPlTAEG00000004564 EPlTAEG00000004567 EPlTAEG00000004570 EPlTAEG00000004573 EPlTAEG00000004576 EPlTAEG00000004584 EPlTAEG00000004593 EPlTAEG00000004598 EPlTAEG00000004601 EPlTAEG00000004605
EPlTAEG00000004607 EPlTAEG00000004612 EPlTAEG00000004615 EPlTAEG00000004628 EPlTAEG00000004638 EPlTAEG00000004640 EPlTAEG00000004648 EPlTAEG00000004651 EPlTAEG00000004652 EPlTAEG00000004657 EPlTAEG00000004663 EPlTAEG00000004664 EPlTAEG00000004667 EPlTAEG00000004669 EPlTAEG00000004670 EPlTAEG00000004674 EPlTAEG00000004675 EPlTAEG00000004687 EPlTAEG00000004695 EPlTAEG00000004697 EPlTAEG00000004700 EPlTAEG00000004710 EPlTAEG00000004711 EPlTAEG00000004714 EPlTAEG00000004724
EPlTAEG00000004739 EPlTAEG00000004744 EPlTAEG00000004746 EPlTAEG00000004747 EPlTAEG00000004759 EPlTAEG00000004760 EPlTAEG00000004765 EPlTAEG00000004770 EPlTAEG00000004773 EPlTAEG00000004780 EPlTAEG00000004781 EPlTAEG00000004787 EPlTAEG00000004793 EPlTAEG00000004805 EPlTAEG00000004807 EPlTAEG00000004842 EPlTAEG00000004860 EPlTAEG00000004885 EPlTAEG00000004887 EPlTAEG00000004896 EPlTAEG00000004897 EPlTAEG00000004901 EPlTAEG00000004902 EPlTAEG00000004906 EPlTAEG00000004909
EPlTAEG00000004916 EPlTAEG00000004917 EPlTAEG00000004924 EPlTAEG00000004929 EPlTAEG00000004934 EPlTAEG00000004948 EPlTAEG00000004955 EPlTAEG00000004967 EPlTAEG00000004974 EPlTAEG00000004977 EPlTAEG00000004978 EPlTAEG00000004980 EPlTAEG00000004991 EPlTAEG00000004992 EPlTAEG00000004995 EPlTAEG00000004997 EPlTAEG00000004998 EPlTAEG00000005000 EPlTAEG00000005002 EPlTAEG00000005008 EPlTAEG00000005010 EPlTAEG00000005018 EPlTAEG00000005020 EPlTAEG00000005029 EPlTAEG00000005032
EPlTAEG00000005033 EPlTAEG00000005037 EPlTAEG00000005038 EPlTAEG00000005043 EPlTAEG00000005050 EPlTAEG00000005053 EPlTAEG00000005054 EPlTAEG00000005070 EPlTAEG00000005073 EPlTAEG00000005091 EPlTAEG00000005093 EPlTAEG00000005112 EPlTAEG00000005114 EPlTAEG00000005123 EPlTAEG00000005125 EPlTAEG00000005127 EPlTAEG00000005151 EPlTAEG00000005155 EPlTAEG00000005158 EPlTAEG00000005159 EPlTAEG00000005183 EPlTAEG00000005184 EPlTAEG00000005195 EPlTAEG00000005196 EPlTAEG00000005197
EPlTAEG00000005211 EPlTAEG00000005212 EPlTAEG00000005215 EPlTAEG00000005223 EPlTAEG00000005225 EPlTAEG00000005237 EPlTAEG00000005239 EPlTAEG00000005247 EPlTAEG00000005249 EPlTAEG00000005255 EPlTAEG00000005263 EPlTAEG00000005269 EPlTAEG00000005271 EPlTAEG00000005295 EPlTAEG00000005296 EPlTAEG00000005299 EPlTAEG00000005302 EPlTAEG00000005321 EPlTAEG00000005334 EPlTAEG00000005336 EPlTAEG00000005337 EPlTAEG00000005344 EPlTAEG00000005349 EPlTAEG00000005352 EPlTAEG00000005354
EPlTAEG00000005360 EPlTAEG00000005366 EPlTAEG00000005376 EPlTAEG00000005380 EPlTAEG00000005391 EPlTAEG00000005392 EPlTAEG00000005396 EPlTAEG00000005418 EPlTAEG00000005419 EPlTAEG00000005422 EPlTAEG00000005424 EPlTAEG00000005439 EPlTAEG00000005444 EPlTAEG00000005450 EPlTAEG00000005452 EPlTAEG00000005463 EPlTAEG00000005466 EPlTAEG00000005467 EPlTAEG00000005468 EPlTAEG00000005476 EPlTAEG00000005496 EPlTAEG00000005499 EPlTAEG00000005504 EPlTAEG00000005511 EPlTAEG00000005515
EPlTAEG00000005525 EPlTAEG00000005532 EPlTAEG00000005534 EPlTAEG00000005540 EPlTAEG00000005545 EPlTAEG00000005557 EPlTAEG00000005559 EPlTAEG00000005569 EPlTAEG00000005572 EPlTAEG00000005573 EPlTAEG00000005577 EPlTAEG00000005584 EPlTAEG00000005589 EPlTAEG00000005593 EPlTAEG00000005598 EPlTAEG00000005607 EPlTAEG00000005624 EPlTAEG00000005647 EPlTAEG00000005658 EPlTAEG00000005664 EPlTAEG00000005668 EPlTAEG00000005669 EPlTAEG00000005671 EPlTAEG00000005675 EPlTAEG00000005699
EPlTAEG00000005709 EPlTAEG00000005712 EPlTAEG00000005713 EPlTAEG00000005721 EPlTAEG00000005725 EPlTAEG00000005729 EPlTAEG00000005730 EPlTAEG00000005734 EPlTAEG00000005748 EPlTAEG00000005771 EPlTAEG00000005780 EPlTAEG00000005784 EPlTAEG00000005785 EPlTAEG00000005792 EPlTAEG00000005794 EPlTAEG00000005796 EPlTAEG00000005803 EPlTAEG00000005804 EPlTAEG00000005807 EPlTAEG00000005810 EPlTAEG00000005825 EPlTAEG00000005843 EPlTAEG00000005846 EPlTAEG00000005847 EPlTAEG00000005850
EPlTAEG00000005855 EPlTAEG00000005856 EPlTAEG00000005858 EPlTAEG00000005862 EPlTAEG00000005866 EPlTAEG00000005875 EPlTAEG00000005877 EPlTAEG00000005883 EPlTAEG00000005898 EPlTAEG00000005902 EPlTAEG00000005923 EPlTAEG00000005929 EPlTAEG00000005938 EPlTAEG00000005942 EPlTAEG00000005945 EPlTAEG00000005951 EPlTAEG00000005953 EPlTAEG00000005954 EPlTAEG00000005955 EPlTAEG00000005956 EPlTAEG00000005964 EPlTAEG00000005971 EPlTAEG00000005973 EPlTAEG00000005977 EPlTAEG00000005984
EPlTAEG00000005986 EPlTAEG00000005993 EPlTAEG00000006005 EPlTAEG00000006008 EPlTAEG00000006019 EPlTAEG00000006020 EPlTAEG00000006022 EPlTAEG00000006043 EPlTAEG00000006044 EPlTAEG00000006051 EPlTAEG00000006054 EPlTAEG00000006062 EPlTAEG00000006066 EPlTAEG00000006070 EPlTAEG00000006085 EPlTAEG00000006090 EPlTAEG00000006092 EPlTAEG00000006098 EPlTAEG00000006101 EPlTAEG00000006110 EPlTAEG00000006112 EPlTAEG00000006116 EPlTAEG00000006133 EPlTAEG00000006155 EPlTAEG00000006157
EPlTAEG00000006183 EPlTAEG00000006188 EPlTAEG00000006224 EPlTAEG00000006240 EPlTAEG00000006247 EPlTAEG00000006278 EPlTAEG00000006283 EPlTAEG00000006285 EPlTAEG00000006289 EPlTAEG00000006290 EPlTAEG00000006291 EPlTAEG00000006297 EPlTAEG00000006298 EPlTAEG00000006303 EPlTAEG00000006304 EPlTAEG00000006309 EPlTAEG00000006313 EPlTAEG00000006318 EPlTAEG00000006339 EPlTAEG00000006363 EPlTAEG00000006364 EPlTAEG00000006369 EPlTAEG00000006371 EPlTAEG00000006377 EPlTAEG00000006378
EPlTAEG00000006382 EPlTAEG00000006390 EPlTAEG00000006394 EPlTAEG00000006406 EPlTAEG00000006408 EPlTAEG00000006410 EPlTAEG00000006424 EPlTAEG00000006427 EPlTAEG00000006428 EPlTAEG00000006432 EPlTAEG00000006433 EPlTAEG00000006444 EPlTAEG00000006450 EPlTAEG00000006451 EPlTAEG00000006459 EPlTAEG00000006464 EPlTAEG00000006469 EPlTAEG00000006479 EPlTAEG00000006480 EPlTAEG00000006490 EPlTAEG00000006495 EPlTAEG00000006504 EPlTAEG00000006509 EPlTAEG00000006516 EPlTAEG00000006523
EPlTAEG00000006529 EPlTAEG00000006540 EPlTAEG00000006555 EPlTAEG00000006557 EPlTAEG00000006558 EPlTAEG00000006560 EPlTAEG00000006561 EPlTAEG00000006564 EPlTAEG00000006571 EPlTAEG00000006577 EPlTAEG00000006581 EPlTAEG00000006583 EPlTAEG00000006586 EPlTAEG00000006603 EPlTAEG00000006605 EPlTAEG00000006613 EPlTAEG00000006614 EPlTAEG00000006616 EPlTAEG00000006619 EPlTAEG00000006632 EPlTAEG00000006634 EPlTAEG00000006638 EPlTAEG00000006648 EPlTAEG00000006662 EPlTAEG00000006664
EPlTAEG00000006665 EPlTAEG00000006666 EPlTAEG00000006668 EPlTAEG00000006671 EPlTAEG00000006674 EPlTAEG00000006677 EPlTAEG00000006689 EPlTAEG00000006695 EPlTAEG00000006696 EPlTAEG00000006697 EPlTAEG00000006699 EPlTAEG00000006710 EPlTAEG00000006712 EPlTAEG00000006724 EPlTAEG00000006726 EPlTAEG00000006728 EPlTAEG00000006729 EPlTAEG00000006734 EPlTAEG00000006736 EPlTAEG00000006738 EPlTAEG00000006740 EPlTAEG00000006752 EPlTAEG00000006754 EPlTAEG00000006757 EPlTAEG00000006771
EPlTAEG00000006778 EPlTAEG00000006781 EPlTAEG00000006787 EPlTAEG00000006788 EPlTAEG00000006804 EPlTAEG00000006807 EPlTAEG00000006810 EPlTAEG00000006811 EPlTAEG00000006814 EPlTAEG00000006824 EPlTAEG00000006828 EPlTAEG00000006830 EPlTAEG00000006836 EPlTAEG00000006839 EPlTAEG00000006842 EPlTAEG00000006844 EPlTAEG00000006846 EPlTAEG00000006856 EPlTAEG00000006858 EPlTAEG00000006859 EPlTAEG00000006861 EPlTAEG00000006864 EPlTAEG00000006870 EPlTAEG00000006874 EPlTAEG00000006878
EPlTAEG00000006879 EPlTAEG00000006885 EPlTAEG00000006892 EPlTAEG00000006896 EPlTAEG00000006907 EPlTAEG00000006909 EPlTAEG00000006916 EPlTAEG00000006929 EPlTAEG00000006936 EPlTAEG00000006938 EPlTAEG00000006939 EPlTAEG00000006941 EPlTAEG00000006945 EPlTAEG00000006967 EPlTAEG00000006976 EPlTAEG00000006983 EPlTAEG00000006984 EPlTAEG00000007006 EPlTAEG00000007013 EPlTAEG00000007016 EPlTAEG00000007021 EPlTAEG00000007022 EPlTAEG00000007043 EPlTAEG00000007044 EPlTAEG00000007063
EPlTAEG00000007087 EPlTAEG00000007089 EPlTAEG00000007091 EPlTAEG00000007092 EPlTAEG00000007100 EPlTAEG00000007102 EPlTAEG00000007105 EPlTAEG00000007106 EPlTAEG00000007121 EPlTAEG00000007128 EPlTAEG00000007134 EPlTAEG00000007135 EPlTAEG00000007136 EPlTAEG00000007141 EPlTAEG00000007144 EPlTAEG00000007145 EPlTAEG00000007146 EPlTAEG00000007147 EPlTAEG00000007156 EPlTAEG00000007162 EPlTAEG00000007165 EPlTAEG00000007166 EPlTAEG00000007171 EPlTAEG00000007175 EPlTAEG00000007178
EPlTAEG00000007208 EPlTAEG00000007212 EPlTAEG00000007213 EPlTAEG00000007218 EPlTAEG00000007224 EPlTAEG00000007241 EPlTAEG00000007246 EPlTAEG00000007248 EPlTAEG00000007259 EPlTAEG00000007261 EPlTAEG00000007266 EPlTAEG00000007270 EPlTAEG00000007274 EPlTAEG00000007281 EPlTAEG00000007285 EPlTAEG00000007286 EPlTAEG00000007287 EPlTAEG00000007289 EPlTAEG00000007294 EPlTAEG00000007301 EPlTAEG00000007309 EPlTAEG00000007327 EPlTAEG00000007330 EPlTAEG00000007334 EPlTAEG00000007339
EPlTAEG00000007341 EPlTAEG00000007342 EPlTAEG00000007351 EPlTAEG00000007355 EPlTAEG00000007356 EPlTAEG00000007359 EPlTAEG00000007364 EPlTAEG00000007366 EPlTAEG00000007369 EPlTAEG00000007389 EPlTAEG00000007411 EPlTAEG00000007414 EPlTAEG00000007423 EPlTAEG00000007426 EPlTAEG00000007430 EPlTAEG00000007431 EPlTAEG00000007433 EPlTAEG00000007438 EPlTAEG00000007443 EPlTAEG00000007449 EPlTAEG00000007464 EPlTAEG00000007477 EPlTAEG00000007482 EPlTAEG00000007490 EPlTAEG00000007493
EPlTAEG00000007506 EPlTAEG00000007510 EPlTAEG00000007515 EPlTAEG00000007516 EPlTAEG00000007527 EPlTAEG00000007530 EPlTAEG00000007539 EPlTAEG00000007552 EPlTAEG00000007555 EPlTAEG00000007560 EPlTAEG00000007565 EPlTAEG00000007584 EPlTAEG00000007592 EPlTAEG00000007603 EPlTAEG00000007610 EPlTAEG00000007618 EPlTAEG00000007628 EPlTAEG00000007632 EPlTAEG00000007637 EPlTAEG00000007644 EPlTAEG00000007646 EPlTAEG00000007656 EPlTAEG00000007657 EPlTAEG00000007675 EPlTAEG00000007684
EPlTAEG00000007687 EPlTAEG00000007697 EPlTAEG00000007700 EPlTAEG00000007718 EPlTAEG00000007727 EPlTAEG00000007733 EPlTAEG00000007747 EPlTAEG00000007749 EPlTAEG00000007755 EPlTAEG00000007758 EPlTAEG00000007774 EPlTAEG00000007775 EPlTAEG00000007777 EPlTAEG00000007780 EPlTAEG00000007781 EPlTAEG00000007790 EPlTAEG00000007799 EPlTAEG00000007800 EPlTAEG00000007816 EPlTAEG00000007822 EPlTAEG00000007825 EPlTAEG00000007840 EPlTAEG00000007851 EPlTAEG00000007860 EPlTAEG00000007861
EPlTAEG00000007870 EPlTAEG00000007877 EPlTAEG00000007889 EPlTAEG00000007896 EPlTAEG00000007910 EPlTAEG00000007911 EPlTAEG00000007915 EPlTAEG00000007917 EPlTAEG00000007924 EPlTAEG00000007938 EPlTAEG00000007952 EPlTAEG00000007955 EPlTAEG00000007959 EPlTAEG00000007961 EPlTAEG00000007964 EPlTAEG00000007969 EPlTAEG00000007976 EPlTAEG00000007983 EPlTAEG00000007989 EPlTAEG00000007994 EPlTAEG00000007997 EPlTAEG00000008010 EPlTAEG00000008015 EPlTAEG00000008016 EPlTAEG00000008017
EPlTAEG00000008026 EPlTAEG00000008027 EPlTAEG00000008030 EPlTAEG00000008033 EPlTAEG00000008038 EPlTAEG00000008039 EPlTAEG00000008041 EPlTAEG00000008043 EPlTAEG00000008048 EPlTAEG00000008058 EPlTAEG00000008065 EPlTAEG00000008066 EPlTAEG00000008069 EPlTAEG00000008071 EPlTAEG00000008074 EPlTAEG00000008076 EPlTAEG00000008084 EPlTAEG00000008085 EPlTAEG00000008090 EPlTAEG00000008096 EPlTAEG00000008106 EPlTAEG00000008111 EPlTAEG00000008112 EPlTAEG00000008123 EPlTAEG00000008126
EPlTAEG00000008134 EPlTAEG00000008138 EPlTAEG00000008141 EPlTAEG00000008145 EPlTAEG00000008149 EPlTAEG00000008161 EPlTAEG00000008167 EPlTAEG00000008168 EPlTAEG00000008172 EPlTAEG00000008174 EPlTAEG00000008176 EPlTAEG00000008180 EPlTAEG00000008184 EPlTAEG00000008188 EPlTAEG00000008189 EPlTAEG00000008200 EPlTAEG00000008206 EPlTAEG00000008214 EPlTAEG00000008218 EPlTAEG00000008221 EPlTAEG00000008222 EPlTAEG00000008229 EPlTAEG00000008240 EPlTAEG00000008242 EPlTAEG00000008244
EPlTAEG00000008253 EPlTAEG00000008257 EPlTAEG00000008259 EPlTAEG00000008273 EPlTAEG00000008287 EPlTAEG00000008288 EPlTAEG00000008301 EPlTAEG00000008302 EPlTAEG00000008308 EPlTAEG00000008324 EPlTAEG00000008336 EPlTAEG00000008340 EPlTAEG00000008345 EPlTAEG00000008347 EPlTAEG00000008359 EPlTAEG00000008365 EPlTAEG00000008374 EPlTAEG00000008375 EPlTAEG00000008387 EPlTAEG00000008396 EPlTAEG00000008405 EPlTAEG00000008406 EPlTAEG00000008426 EPlTAEG00000008427 EPlTAEG00000008431

Regulon: Traes_2BL_EBA73F94F targets
